Ethanolamine degradation in Enterococcus ureasiticus

Class: Amine and polyamine degradation. Proteins placed by automatic annotation (unreviewed entries).

Member: ethanolamine ammonia-lyase (EC 4.3.1.7). Genes: eutB (BCR21_02495, A0A1E5GME9), eutC (BCR21_02490, A0A1E5GP79)
  ethanolamine = acetaldehyde + NH4(+) [RHEA:15313]
